A KEGG organism pathway
Organism: Cognatishimia activa (Prokaryotes > Bacteria > Alphaproteobacteria > Cognatishimia)
Projected from a reference pathway through KEGG orthologs, so not all of it need apply to this organism.
Only part of this genome's gene assignments is listed here.

## Reaction sequence 1 (genes listed for only part of it)
1) D-Fructose 6-phosphate => D-Glucosamine 6-phosphate. L-Glutamine + D-Fructose 6-phosphate <=> L-Glutamate + D-Glucosamine 6-phosphate (R00768, EC 2.6.1.16). Catalysed by glutamine---fructose-6-phosphate transaminase (isomerizing): glmS (HZ995_15645).
2) D-Glucosamine 6-phosphate <=> alpha-D-Glucosamine 1-phosphate. Reaction R02060.
3) alpha-D-Glucosamine 1-phosphate => N-Acetyl-alpha-D-glucosamine 1-phosphate. Acetyl-CoA + alpha-D-Glucosamine 1-phosphate <=> CoA + N-Acetyl-alpha-D-glucosamine 1-phosphate (R05332, EC 2.3.1.157). Catalysed by bifunctional UDP-N-acetylglucosamine pyrophosphorylase / glucosamine-1-phosphate N-acetyltransferase: glmU (HZ995_15640).
4) N-Acetyl-alpha-D-glucosamine 1-phosphate => UDP-N-acetyl-alpha-D-glucosamine. UTP + N-Acetyl-alpha-D-glucosamine 1-phosphate <=> Diphosphate + UDP-N-acetyl-alpha-D-glucosamine (R00416, EC 2.7.7.23). Catalysed by bifunctional UDP-N-acetylglucosamine pyrophosphorylase / glucosamine-1-phosphate N-acetyltransferase: glmU.
5) UDP-N-acetyl-alpha-D-glucosamine => UDP-N-acetyl-3-(1-carboxyvinyl)-D-glucosamine. Phosphoenolpyruvate + UDP-N-acetyl-alpha-D-glucosamine <=> UDP-N-acetyl-3-(1-carboxyvinyl)-D-glucosamine + Orthophosphate (R00660, EC 2.5.1.7). Catalysed by UDP-N-acetylglucosamine 1-carboxyvinyltransferase: murA (HZ995_09915).
6) UDP-N-acetyl-3-(1-carboxyvinyl)-D-glucosamine => UDP-N-acetylmuramate. UDP-N-acetylmuramate + NAD+ <=> UDP-N-acetyl-3-(1-carboxyvinyl)-D-glucosamine + NADH + H+ (R03191, EC 1.3.1.98). Catalysed by UDP-N-acetylmuramate dehydrogenase: murB (HZ995_15835). Alternatively: UDP-N-acetylmuramate + NADP+ <=> UDP-N-acetyl-3-(1-carboxyvinyl)-D-glucosamine + NADPH + H+ (R03192, EC 1.3.1.98). Catalysed by UDP-N-acetylmuramate dehydrogenase: murB.

## Reaction sequence 2 (genes listed for only part of it)
1) alpha-D-Glucose => alpha-D-Glucose 6-phosphate. ATP + alpha-D-Glucose <=> ADP + alpha-D-Glucose 6-phosphate (R01786, EC 2.7.1.2). Catalysed by glucokinase: HZ995_04975.
2) alpha-D-Glucose 6-phosphate <=> D-Glucose 1-phosphate. D-Glucose 1-phosphate <=> alpha-D-Glucose 6-phosphate (R00959, EC 5.4.2.2). Catalysed by phosphoglucomutase: HZ995_01755.
3) D-Glucose 1-phosphate <=> UDP-glucose. Reaction R00289.

## Reaction sequence 3 (genes listed for only part of it)
1) 1,6-Anhydro-N-acetyl-beta-muramate => N-Acetylmuramic acid 6-phosphate. Reaction R12755.
2) N-Acetylmuramic acid 6-phosphate => N-Acetylmuramate. Reaction R11785.
3) N-Acetylmuramate => N-Acetylmuramic acid alpha-1-phosphate. N-Acetylmuramate + ATP <=> N-Acetylmuramic acid alpha-1-phosphate + ADP (R11024, EC 2.7.1.221). Catalysed by N-acetylmuramate 1-kinase: HZ995_06300.
4) N-Acetylmuramic acid alpha-1-phosphate => UDP-N-acetylmuramate. N-Acetylmuramic acid alpha-1-phosphate + UTP <=> UDP-N-acetylmuramate + Diphosphate (R11025, EC 2.7.7.99). Catalysed by N-acetyl-alpha-D-muramate 1-phosphate uridylyltransferase: HZ995_06295.

## Further reactions
- UDP-glucose <=> UDP-alpha-D-galactose (R00291, EC 5.1.3.2). Catalysed by UDP-glucose 4-epimerase: galE (HZ995_01850).
- N-Acetyl-D-glucosamine 6-phosphate => D-Glucosamine 6-phosphate. N-Acetyl-D-glucosamine 6-phosphate + H2O <=> D-Glucosamine 6-phosphate + Acetate (R02059, EC 3.5.1.25). Catalysed by N-acetylglucosamine-6-phosphate deacetylase: nagA (HZ995_06645).
- N-Acetyl-D-glucosamine => N-Acetyl-alpha-D-glucosamine 1-phosphate. N-Acetyl-D-glucosamine + ATP <=> N-Acetyl-alpha-D-glucosamine 1-phosphate + ADP (R08968, EC 2.7.1.162, 2.7.1.-). Catalysed by N-acetylmuramate 1-kinase: HZ995_06300.
- Chitobiose => N-Acetyl-D-glucosamine. Chitobiose + H2O <=> 2 N-Acetyl-D-glucosamine (R00022, EC 3.2.1.52). Catalysed by beta-N-acetylhexosaminidase: nagZ (HZ995_13780).
- alpha-D-Glucose 6-phosphate <=> beta-D-Fructose 6-phosphate (R02740, EC 5.3.1.9). Catalysed by glucose-6-phosphate isomerase: pgi (HZ995_14765).
- alpha-D-Glucose 6-phosphate <=> D-Fructose 6-phosphate (R13199, EC 5.3.1.9). Catalysed by glucose-6-phosphate isomerase: pgi.
- D-Glucose 1-phosphate => dTDP-glucose. dTTP + D-Glucose 1-phosphate <=> Diphosphate + dTDP-glucose (R02328, EC 2.7.7.24). Catalysed by glucose-1-phosphate thymidylyltransferase: rfbA (HZ995_11995).

Name of this pathway: Amino sugar and nucleotide sugar metabolism - Cognatishimia activa
KEGG pathway cact00520
Class: Metabolism > Glycan biosynthesis and metabolism

## Modules complete in this genome
- UDP-Glc biosynthesis, Glc => UDP-Glc (M00549)
- UDP-GlcNAc biosynthesis, prokaryotes, Fru-6P => UDP-GlcNAc (M00909)
- UDP-MurNAc biosynthesis, Fru-6P => UDP-MurNAc (M00995)
